Heme O biosynthesis in Dickeya aquatica

Class: Porphyrin-containing compound metabolism. Proteins placed by automatic annotation (unreviewed entries).

Sub-pathway: heme O from protoheme
Step 1 of 1: heme o synthase (EC 2.5.1.141). Genes: cyoE (DAQ1742_03222, A0A375ADD0)
  heme b + (2E,6E)-farnesyl diphosphate + H2O = Fe(II)-heme o + diphosphate [RHEA:28070]
